Pathway: Polycomb repressive complex - Nanorana parkeri (Xizang Plateau frog)
KEGG pathway npr03083
Organism: Nanorana parkeri (Xizang Plateau frog) (Eukaryotes > Animals > Amphibians > Anura)
Derived from the reference map by orthology, which does not show that the pathway is active here.
Class: Genetic Information Processing > Chromosome

[Genes]
* EZH1 (108796324): histone-lysine N-methyltransferase EZH1 isoform X1 [K17451; EC 2.1.1.356]
* EZH2 (108794364): histone-lysine N-methyltransferase EZH2 [K11430; EC 2.1.1.356]
* EED (108784427): polycomb protein EED isoform X1 [K11462]
* SUZ12 (108802983): polycomb protein SUZ12 isoform X1 [K11463]
* RBBP4 (108795332): histone-binding protein RBBP4 isoform X1 [K10752]
* RBBP7 (108791272): histone-binding protein RBBP7 isoform X1 [K11659]
* PHF1 (108788385): PHD finger protein 1 [K11467]
* MTF2 (108789247): metal-response element-binding transcription factor 2 [K11485]
* PHF19 (108793650): PHD finger protein 19 [K11486]
* LCOR (108794655): ligand-dependent corepressor [K26260]
* AEBP2 (108791828): zinc finger protein AEBP2 isoform X1 [K17452]
* JARID2 (108793769): protein Jumonji [K11478]
* BAP1 (108793423): ubiquitin carboxyl-terminal hydrolase BAP1 [K08588; EC 3.4.19.12]
* ASXL2 (108802867): LOW QUALITY PROTEIN: putative Polycomb group protein ASXL2 [K11471]
* ASXL3 (108786098): putative Polycomb group protein ASXL3 [K11471]
* ASXL1 (108786953): putative Polycomb group protein ASXL1 [K11471]
* OGT (108802573): UDP-N-acetylglucosamine--peptide N-acetylglucosaminyltransferase 110 kDa subunit [K09667; EC 2.4.1.255]
* HCFC1 (108790459): host cell factor 1 [K14966]
* YY1 (108801752): transcriptional repressor protein YY1 [K09201]
* MBD5 (108795506): methyl-CpG-binding domain protein 5 [K23219]
* MBD6 (108797853): methyl-CpG-binding domain protein 6 [K26585]
* FOXK1 (108795519): forkhead box protein K1 [K09404]
* FOXK2 (108795281): forkhead box protein K2 [K09404]
* 108796435: E3 ubiquitin-protein ligase RING2-like [K10695; EC 2.3.2.27]
* RING1 (108788378): E3 ubiquitin-protein ligase RING1 [K10695; EC 2.3.2.27]
* 108784208: E3 ubiquitin-protein ligase RING2 [K10695; EC 2.3.2.27]
* PCGF2 (108789989): polycomb group RING finger protein 2 [K11460]
* 108793036: polycomb complex protein BMI-1 [K11459]
* 108796858: chromobox protein homolog 2-like [K11451]
* CBX4 (108792974): E3 SUMO-protein ligase CBX4 [K11452; EC 2.3.2.-]
* CBX6 (108798503): chromobox protein homolog 6 [K11453]
* CBX7 (108798504): chromobox protein homolog 7 [K11454]
* CBX8 (108792975): chromobox protein homolog 8 [K11455]
* PHC1 (108799451): polyhomeotic-like protein 1 isoform X1 [K11456]
* 108802716: polyhomeotic-like protein 2 [K11457]
* PHC3 (108784830): polyhomeotic-like protein 3 [K11458]
* SCML2 (108791278): sex comb on midleg-like protein 2 [K11465]
* SCMH1 (108786648): polycomb protein SCMH1 [K11461]
* SFMBT2 (108795257): scm-like with four MBT domains protein 2 [K26269]
* AURKB (108793785): aurora kinase B isoform X1 [K11479; EC 2.7.11.1]
* 108792479: ubiquitin-conjugating enzyme E2 D4 [K06689; EC 2.3.2.23]
* UBE2D1 (108788865): ubiquitin-conjugating enzyme E2 D1 [K06689; EC 2.3.2.23]
* UBE2D3 (108789058): ubiquitin-conjugating enzyme E2 D3 [K06689; EC 2.3.2.23]
* USP45 (108793956): ubiquitin carboxyl-terminal hydrolase 45 [K11844; EC 3.4.19.12]
* USP16 (108786141): ubiquitin carboxyl-terminal hydrolase 16 isoform X1 [K11844; EC 3.4.19.12]
* RYBP (108792280): RING1 and YY1-binding protein [K11469]
* YAF2 (108783847): YY1-associated factor 2 [K11468]
* KDM2A (108801104): lysine-specific demethylase 2A [K10276; EC 1.14.11.27]
* KDM2B (108787819): lysine-specific demethylase 2B isoform X1 [K10276; EC 1.14.11.27]
* BCOR (108786928): BCL-6 corepressor isoform X1 [K23215]
* BCORL1 (108804498): BCL-6 corepressor-like protein 1 [K26199]
* SKP1 (108792127): S-phase kinase-associated protein 1 [K03094]
* USP7 (108798125): ubiquitin carboxyl-terminal hydrolase 7 isoform X1 [K11838; EC 3.4.19.12]
* PCGF3 (108796651): polycomb group RING finger protein 3 [K11488]
* PCGF5 (108792142): polycomb group RING finger protein 5 [K11489]
* CSNK2B (108793757): casein kinase II subunit beta isoform X1 [K03115]
* AUTS2 (108788148): autism susceptibility gene 2 protein [K23214]
* FBRSL1 (108787919): fibrosin-1-like protein isoform X1 [K26254]
* DCAF7 (108785977): DDB1- and CUL4-associated factor 7 isoform X1 [K11805]
* TEX10 (108800720): testis-expressed sequence 10 protein [K14827]
* EP300 (108793027): histone acetyltransferase p300 [K04498; EC 2.3.1.48]
* CREBBP (108791110): CREB-binding protein [K04498; EC 2.3.1.48]
* PCGF6 (108784565): polycomb group RING finger protein 6 [K11470]
* E2F6 (108788594): transcription factor E2F6 [K09390]
* TFDP1 (108791691): transcription factor Dp-1 [K04683]
* MAX (108801671): protein max isoform X1 [K04453]
* MGA (108789909): MAX gene-associated protein [K23399]
* 108792956: lethal(3)malignant brain tumor-like protein 3 isoform X1 [K24387]
* L3MBTL1 (108791969): lethal(3)malignant brain tumor-like protein 1 [K24387]
* CBX3 (108804442): chromobox protein homolog 3 isoform X1 [K11586]
* WDR5 (108795635): WD repeat-containing protein 5 [K14963]
* HDAC1 (108795331): histone deacetylase 1 [K06067; EC 3.5.1.98]
* HDAC2 (108789383): histone deacetylase 2 isoform X1 [K06067; EC 3.5.1.98]
